Organism: Vaccinium macrocarpon
Source: MapMan bin assignment (PLAZA 5.0)

Genes assigned to this bin (1):
- vmacro07071

MapMan bin: RNA processing > RNA surveillance > mRNA deadenylation-dependent decay > mRNA decapping complex > hydrolase component DCP2
Identifier: 16.4.2.2.2
Parent bin: RNA processing > RNA surveillance > mRNA deadenylation-dependent decay > mRNA decapping complex
